# Nucleotide excision repair - Parasphingorhabdus halotolerans
KEGG pathway phao03420
Organism: Parasphingorhabdus halotolerans (Prokaryotes > Bacteria > Alphaproteobacteria > Parasphingorhabdus)
The steps and any description are KEGG's general ones. This genome's genes are matched to them by orthology.
Class: Genetic Information Processing > Replication and repair

Genes
mfd (HF685_01660): transcription-repair coupling factor [K03723; EC 5.6.2.4]
uvrA (HF685_05765): excinuclease ABC subunit UvrA [K03701]
uvrB (HF685_07560): excinuclease ABC subunit UvrB [K03702]
uvrC (HF685_00535): excinuclease ABC subunit UvrC [K03703]
HF685_00405: UvrD-helicase domain-containing protein [K03657; EC 5.6.2.4]
HF685_11670: ATP-dependent helicase [K03657; EC 5.6.2.4]
polA (HF685_09860): DNA polymerase I [K02335; EC 2.7.7.7]
ligA (HF685_04320): NAD-dependent DNA ligase LigA [K01972; EC 6.5.1.2]
